A KEGG organism pathway
Organism: Fervidobacterium islandicum (Prokaryotes > Bacteria > Thermotogota > Fervidobacterium)
The steps and any description are KEGG's general ones. This genome's genes are matched to them by orthology.

[Interactions and regulation (reference wiring, genes placed by orthology)]
NA23_02145 [MMAB] activates Cob(II)alamin by binding.
Cobamide coenzyme binds meaB.

[Genes]
NA23_02145: cob(I)yrinic acid a,c-diamide adenosyltransferase [K00798; EC 2.5.1.17]
meaB (NA23_07980): methylmalonyl Co-A mutase-associated GTPase MeaB [K07588; EC 3.6.5.-]
NA23_04810: homocysteine S-methyltransferase family protein [K00548; EC 2.1.1.13]

The pathway described above: Cobalamin transport and metabolism - Fervidobacterium islandicum
KEGG pathway fia04980
Class: Organismal Systems > Digestive system
